Pathway: Sulfur metabolism - Cryptococcus bacillisporus
KEGG pathway cbas00920
Organism: Cryptococcus bacillisporus (Eukaryotes > Fungi > Basidiomycetes > Tremellomycetes)
Derived from the reference map by orthology, which does not show that the pathway is active here.
Class: Metabolism > Energy metabolism

Assimilatory sulfate reduction, sulfate => H2S (module M00176, complete in this genome):
Step 1: Sulfate <=> Adenylyl sulfate. ATP + Sulfate <=> Diphosphate + Adenylyl sulfate (R00529, EC 2.7.7.4). Catalysed by sulfate adenylyltransferase: I312_103177 (91983222).
Step 2: Adenylyl sulfate => 3'-Phosphoadenylyl sulfate. ATP + Adenylyl sulfate <=> ADP + 3'-Phosphoadenylyl sulfate (R00509, EC 2.7.1.25). Catalysed by adenylylsulfate kinase: I312_104506 (91984551).
Step 3: 3'-Phosphoadenylyl sulfate => Sulfite. Thioredoxin + 3'-Phosphoadenylyl sulfate <=> Thioredoxin disulfide + Sulfite + Adenosine 3',5'-bisphosphate (R02021, EC 1.8.4.8). Catalysed by phosphoadenosine phosphosulfate reductase: I312_101438 (91981486).
Step 4: Sulfite <=> Hydrogen sulfide. Hydrogen sulfide + 3 NADP+ + 3 H2O <=> Sulfite + 3 NADPH + 3 H+ (R00858, EC 1.8.1.2). Catalysed by sulfite reductase (NADPH) flavoprotein alpha-component: I312_105104 (91985149); sulfite reductase (NADPH) hemoprotein beta-component: I312_100708 (91980756).

Further reactions:
  O-Acetyl-L-serine + Hydrogen sulfide => L-Cysteine. O-Acetyl-L-serine + Hydrogen sulfide <=> L-Cysteine + Acetate (R00897, EC 2.5.1.47). Catalysed by cysteine synthase: I312_100752 (91980800), I312_105807 (91985852).
  3'-Phosphoadenylyl sulfate => Adenylyl sulfate. 3'-Phosphoadenylyl sulfate + H2O <=> Adenylyl sulfate + Orthophosphate (R00508, EC 3.1.3.7). Catalysed by 3'(2'), 5'-bisphosphate nucleotidase: I312_102725 (91982772).
  O-Succinyl-L-homoserine + Hydrogen sulfide => Succinate + L-Homocysteine. O-Succinyl-L-homoserine + Hydrogen sulfide <=> L-Homocysteine + Succinate (R01288, EC 2.5.1.48). Catalysed by cystathionine gamma-synthase: I312_101786 (91981834).
  Hydrogen sulfide => S-Sulfanylglutathione. Hydrogen sulfide + Glutathione + Quinone <=> S-Sulfanylglutathione + Hydroquinone (R11929, EC 1.8.5.8). Catalysed by eukaryotic sulfide quinone oxidoreductase: I312_105225 (91985270).
  Thiosulfate => Sulfite. Thiosulfate + Cyanide ion <=> Sulfite + Thiocyanate (R01931, EC 2.8.1.1). Catalysed by thiosulfate/3-mercaptopyruvate sulfurtransferase: I312_100287 (91980335).
  L-Homoserine => O-Succinyl-L-homoserine. Succinyl-CoA + L-Homoserine <=> CoA + O-Succinyl-L-homoserine (R01777, EC 2.3.1.46). Catalysed by homoserine O-acetyltransferase/O-succinyltransferase: I312_100655 (91980703).

Modules complete in this genome:
  Assimilatory sulfate reduction, sulfate => H2S (M00176)
